Cobalamin transport and metabolism - Esox lucius (northern pike)
KEGG pathway els04980
Organism: Esox lucius (northern pike) (Eukaryotes > Animals > Fishes > other Teleostei)
The steps and any description are KEGG's general ones. This genome's genes are matched to them by orthology.
Class: Organismal Systems > Digestive system

Interactions and regulation (reference wiring, genes placed by orthology)
Key: -> activation, -| inhibition, => induced expression, =| repressed expression, --- binding, -+- dissociation, ..> indirect effect, -/- lost interaction, ... state change.
znf76/znf143b/105015269 [ZNF143_76] --- hcfc1a/hcfc1b
znf76/znf143b/105015269 [ZNF143_76] is linked to thap11 (relation type not given)
hcfc1a/hcfc1b => mmachc
mmab -> Cob(II)alamin (binding/association)
Cobamide coenzyme -> mmut
Cobamide coenzyme --- mmaa
mmaa --- mmut
tcn2 --- Cyanocobalamin/Methylcobalamin/Cobamide coenzyme
tcn2 -+- Cyanocobalamin/Methylcobalamin/Cobamide coenzyme
Hydroxocobalamin/Cyanocobalamin/Methylcobalamin -> mmachc (binding/association)
Cob(II)alamin --- mmadhcb/105022552 [MMADHC]
Cob(II)alamin -> mmadhcb/105022552 [MMADHC] (binding/association)
mmadhcb/105022552 [MMADHC] ... Cob(II)alamin
[Methionine synthase]-cob(II)alamin -> mtrr (binding/association)

Genes
mtr (105025299): methionine synthase [K00548; EC 2.1.1.13]
mtrr (105019455): methionine synthase reductase [K00597; EC 1.16.1.8]
mmab (105014439): cob(I)alamin adenosyltransferase [K00798; EC 2.5.1.17]
mmut (105017503): methylmalonyl-CoA mutase, mitochondrial [K01847; EC 5.4.99.2]
abcd4 (105018047): ATP-binding cassette sub-family D member 4 [K05678; EC 7.6.2.8]
mmaa (105020939): GTPase [K07588; EC 3.6.5.-]
prdx2 (105012170): peroxiredoxin 1 [K13279; EC 1.11.1.24]
prdx1 (105021922): peroxiredoxin 1 [K13279; EC 1.11.1.24]
lmbrd1 (105008922): LMBR1 domain-containing protein 1 [K14617]
mmachc (105011679): cyanocobalamin reductase (cyanide-eliminating) / alkylcobalamin dealkylase [K14618; EC 1.16.1.6, 2.5.1.151]
tcn2 (105027005): transcobalamin-2 [K14619]
hcfc1a (105017367): host cell factor 1 isoform X1 [K14966]
hcfc1b (105028333): host cell factor 1 isoform X1 [K14966]
105015269: zinc finger protein 143 [K20828]
znf76 (105016813): zinc finger protein 76 isoform X1 [K20828]
znf143b (105018640): zinc finger protein 143 [K20828]
thap11 (105016186): THAP domain-containing protein 11 [K23211]
mmadhcb (105016242): cobalamin trafficking protein CblD [K26006]
105022552: cobalamin trafficking protein CblD [K26006]
